# Glycine, serine and threonine metabolism - Acinetobacter chenhuanii
KEGG pathway achu00260
Organism: Acinetobacter chenhuanii (Prokaryotes > Bacteria > other Gammaproteobacteria > Acinetobacter)
Genes are placed on KEGG's reference pathway by orthology. The organism may not use every step.
Only part of this genome's gene assignments is listed here.
Class: Metabolism > Amino acid metabolism

[Threonine biosynthesis, aspartate => homoserine => threonine (module M00018, partly present)]
1. L-Aspartate => 4-Phospho-L-aspartate. ATP + L-Aspartate <=> ADP + 4-Phospho-L-aspartate (R00480, EC 2.7.2.4). Catalysed by aspartate kinase: ABLB96_08350.
2. 4-Phospho-L-aspartate => L-Aspartate 4-semialdehyde. L-Aspartate 4-semialdehyde + Orthophosphate + NADP+ <=> 4-Phospho-L-aspartate + NADPH + H+ (R02291, EC 1.2.1.11). Catalysed by aspartate-semialdehyde dehydrogenase: asd (ABLB96_04855).
3. L-Aspartate 4-semialdehyde <=> L-Homoserine. Reaction R01773 or R01775.
4. L-Homoserine => O-Phospho-L-homoserine. ATP + L-Homoserine <=> ADP + O-Phospho-L-homoserine (R01771, EC 2.7.1.39). Catalysed by phosphoserine / homoserine phosphotransferase: thrH (ABLB96_17470).
5. O-Phospho-L-homoserine => L-Threonine. O-Phospho-L-homoserine + H2O <=> L-Threonine + Orthophosphate (R01466, EC 4.2.3.1). Catalysed by threonine synthase: thrC (ABLB96_03865).

[Serine biosynthesis, glycerate-3P => serine (module M00020, partly present)]
1. 3-Phospho-D-glycerate <=> 3-Phosphonooxypyruvate. Reaction R01513.
2. 3-Phosphonooxypyruvate <=> O-Phospho-L-serine. O-Phospho-L-serine + 2-Oxoglutarate <=> 3-Phosphonooxypyruvate + L-Glutamate (R04173, EC 2.6.1.52). Catalysed by phosphoserine aminotransferase: serC (ABLB96_16405).
3. O-Phospho-L-serine => L-Serine. O-Phospho-L-serine + H2O <=> L-Serine + Orthophosphate (R00582, EC 3.1.3.3). Catalysed by phosphoserine phosphatase: serB (ABLB96_02130); phosphoserine / homoserine phosphotransferase: thrH.

[Further reactions]
* Glycine <=> L-Serine. 5,10-Methylenetetrahydrofolate + Glycine + H2O <=> Tetrahydrofolate + L-Serine (R00945, EC 2.1.2.1). Catalysed by glycine hydroxymethyltransferase: glyA (ABLB96_14530).
* Choline => Betaine aldehyde. Choline + Acceptor <=> Betaine aldehyde + Reduced acceptor (R01025, EC 1.1.99.1). Catalysed by choline dehydrogenase: betA (ABLB96_07250).
* Aminoacetone => Methylglyoxal. Aminoacetone + H2O + Oxygen <=> Methylglyoxal + Ammonia + Hydrogen peroxide (R02529, EC 1.4.3.21). Catalysed by primary-amine oxidase: tynA (ABLB96_10740).
* L-Serine => L-Tryptophan. L-Serine + Indoleglycerol phosphate <=> L-Tryptophan + D-Glyceraldehyde 3-phosphate + H2O (R02722, EC 4.2.1.20). Catalysed by tryptophan synthase alpha chain: trpA (ABLB96_17965).
* 2-Phospho-D-glycerate <=> 3-Phospho-D-glycerate (R01518, EC 5.4.2.12). Catalysed by 2,3-bisphosphoglycerate-independent phosphoglycerate mutase: gpmI (ABLB96_03835).

[Other genes on the map]
* gcvH (ABLB96_12770): glycine cleavage system H protein [K02437]
